A KEGG organism pathway
Organism: Homalodisca vitripennis (glassy-winged sharpshooter) (Eukaryotes > Animals > Insects > other Insecta)
Derived from the reference map by orthology, which does not show that the pathway is active here.

## Interactions and regulation (reference wiring, genes placed by orthology)
Key: -> activation, -| inhibition, => induced expression, =| repressed expression, --- binding, -+- dissociation, ..> indirect effect, -/- lost interaction, ... state change.
Buffy/124364922 [BUFFY] -| Drp1/124368250 [DNM1L]
Buffy/124364922 [BUFFY] -| 124361255 [APAF1] (indirect effect)
Eip74EF => 124353837 [CASP7]/124359346 [CASP7]
124366288 [BR-C] => 124353837 [CASP7]/124359346 [CASP7]
Eip93F => 124361255 [APAF1]; 124353837 [CASP7]/124359346 [CASP7]
PEK -> crc
124359822 [CASP8]/124371918 [CASP8] -> 124353837 [CASP7]/124359346 [CASP7]
124353837 [CASP7]/124359346 [CASP7] -| 124359742 [EGD1]/124372985 [EGD1]; 124355308 [LMNB]/124355312 [LMNB]; eIF5; Parp1
Egfr -> Ras85D/124354699 [KRAS]
Ras85D/124354699 [KRAS] -> 124360277 [BRAF]
124360277 [BRAF] -> rl
Traf4 -> Ask1
Ask1 -> bsk (indirect effect)
Traf6 -> 124362787 [MAP3K7]
124362787 [MAP3K7] -> 124360201 [MAP2K7] (phosphorylation)
124360201 [MAP2K7] -> bsk (phosphorylation)
124360458 [DUSP10] -| bsk

## Genes
Eip74EF (124360578): ecdysone-induced protein 74EF isoform X1 [K09428]
124366288: broad-complex core protein isoforms 1/2/3/4/5-like isoform X1 [K02174]
Eip93F (124359759): mushroom body large-type Kenyon cell-specific protein 1 isoform X1 [K20015]
124353837: caspase-1-like [K04397; EC 3.4.22.60]
124359346: caspase-1-like [K04397; EC 3.4.22.60]
124361255: apoptotic protease-activating factor 1-like [K02084]
124364922: uncharacterized protein LOC124364922 isoform X1 [K20017]
Buffy (124364923): bcl-2-related ovarian killer protein isoform X1 [K20017]
124368250: dynamin-1-like protein [K17065; EC 3.6.5.5]
Drp1 (124369120): dynamin-1-like protein [K17065; EC 3.6.5.5]
Marf (124361748): transmembrane GTPase Marf [K06030; EC 3.6.5.-]
124358890: translocator protein-like [K05770]
124358891: translocator protein-like [K05770]
124358892: translocator protein-like [K05770]
124358893: translocator protein-like [K05770]
124358949: translocator protein-like [K05770]
124372295: translocator protein-like [K05770]
AIF (124357662): apoptosis-inducing factor 1, mitochondrial [K04727; EC 1.-.-.-]
Miro (124367937): mitochondrial Rho GTPase isoform X1 [K07870; EC 3.6.5.-]
124353611: LOW QUALITY PROTEIN: baculoviral IAP repeat-containing protein 6-like [K10586; EC 2.3.2.23]
Prx4 (124359006): peroxiredoxin-1 [K03386; EC 1.11.1.24]
124359117: uncharacterized protein LOC124359117 isoform X1 [K03386; EC 1.11.1.24]
PEK (124352825): eukaryotic translation initiation factor 2-alpha kinase [K08860; EC 2.7.11.1]
crc (124354215): activating transcription factor of chaperone isoform X1 [K04374]
HtrA2 (124359809): serine protease HTRA2, mitochondrial isoform X1 [K08669; EC 3.4.21.108]
124359822: caspase-8-like isoform X1 [K04398; EC 3.4.22.61]
124371918: LOW QUALITY PROTEIN: caspase-8-like [K04398; EC 3.4.22.61]
124359203: caspase-1-like isoform X1 [K20008; EC 3.4.22.-]
124359742: transcription factor BTF3 homolog 4-like [K01527]
124372985: LOW QUALITY PROTEIN: transcription factor BTF3 homolog 4-like [K01527]
eIF5 (124357187): eukaryotic translation initiation factor 5 [K03262]
124355308: lamin Dm0-like [K07611]
124355312: lamin Dm0-like [K07611]
Parp1 (124368392): poly [ADP-ribose] polymerase [K24070; EC 2.4.2.30]
Egfr (124361165): epidermal growth factor receptor [K04361; EC 2.7.10.1]
124354699: GTPase HRas [K07827]
Ras85D (124367001): GTPase HRas [K07827]
124360277: raf homolog serine/threonine-protein kinase Raf [K04365; EC 2.7.11.1]
rl (124367387): mitogen-activated protein kinase 1 [K04371; EC 2.7.11.24]
hpo (124363259): serine/threonine-protein kinase 3 isoform X1 [K04412]
124372816: protein salvador homolog 1-like [K16686]
wts (124362875): serine/threonine-protein kinase Warts [K08791; EC 2.7.11.1]
Traf4 (124367700): TNF receptor-associated factor 4 [K09848]
Ask1 (124358920): mitogen-activated protein kinase kinase kinase 15 isoform X1 [K04426; EC 2.7.11.25]
Traf6 (124364591): TNF receptor-associated factor 6 [K03175; EC 2.3.2.27]
124362787: mitogen-activated protein kinase kinase kinase 7-like [K04427; EC 2.7.11.25]
124360201: dual specificity mitogen-activated protein kinase kinase 7-like [K04431; EC 2.7.12.2]
bsk (124362406): stress-activated protein kinase JNK isoform X1 [K04440; EC 2.7.11.24]
124360458: dual specificity protein phosphatase 10-like isoform X1 [K20216; EC 3.1.3.16, 3.1.3.48]
tefu (124362635): serine-protein kinase ATM isoform X1 [K04728; EC 2.7.11.1]
124360495: serine/threonine-protein kinase ATR-like [K06640; EC 2.7.11.1]

Name of this pathway: Apoptosis - fly - Homalodisca vitripennis (glassy-winged sharpshooter)
KEGG pathway hvi04214
Class: Cellular Processes > Cell growth and death
